# Manes.14G108300 targets

Organism: Manihot esculenta
Source: PlantRegMap
Method: promoter scan with the factor's binding motif, no further support

Genes with the motif in their promoter (280):
Manes.10G063700 Manes.12G132500 Manes.18G038400 Manes.15G012800 Manes.14G048100 Manes.04G042800 Manes.14G054300 Manes.01G069000 Manes.03G055300 Manes.15G182100 Manes.03G029400 Manes.06G091600 Manes.08G110300 Manes.15G012600 Manes.16G107500 Manes.06G116700 Manes.16G125800 Manes.14G126800 Manes.15G171100 Manes.S045100 Manes.07G078800 Manes.10G000500 Manes.09G014400 Manes.11G078300 Manes.07G062700
Manes.08G100000 Manes.08G168300 Manes.03G119600 Manes.05G011100 Manes.04G148100 Manes.16G109200 Manes.03G013600 Manes.04G156200 Manes.05G207200 Manes.14G123700 Manes.06G111800 Manes.01G117800 Manes.18G035300 Manes.03G055400 Manes.12G136700 Manes.08G051400 Manes.02G183800 Manes.01G086400 Manes.16G112700 Manes.05G098100 Manes.04G136400 Manes.15G064400 Manes.18G019300 Manes.01G047800 Manes.17G094800
Manes.02G043500 Manes.10G017100 Manes.12G111400 Manes.03G025000 Manes.05G143900 Manes.13G135900 Manes.05G084000 Manes.17G106900 Manes.13G042100 Manes.11G025300 Manes.05G122100 Manes.06G016700 Manes.06G141100 Manes.08G167300 Manes.10G077200 Manes.01G107700 Manes.08G033000 Manes.07G030200 Manes.02G006200 Manes.14G142700 Manes.05G153300 Manes.15G038600 Manes.10G145100 Manes.10G067200 Manes.06G023300
Manes.04G008200 Manes.03G026600 Manes.10G106300 Manes.01G095600 Manes.15G118600 Manes.14G134600 Manes.02G157700 Manes.02G052700 Manes.15G170600 Manes.03G102800 Manes.01G274800 Manes.06G107400 Manes.15G065600 Manes.01G019700 Manes.18G128100 Manes.02G040000 Manes.02G141000 Manes.14G166600 Manes.06G095700 Manes.02G190000 Manes.09G059400 Manes.05G042200 Manes.05G075600 Manes.03G165600 Manes.01G260100
Manes.15G025300 Manes.16G111700 Manes.11G058800 Manes.09G041300 Manes.12G044700 Manes.12G141900 Manes.S100100 Manes.04G138500 Manes.02G160600 Manes.04G152000 Manes.03G194200 Manes.05G135400 Manes.16G069800 Manes.16G119900 Manes.01G257600 Manes.08G111800 Manes.10G034100 Manes.14G103400 Manes.01G218300 Manes.13G075700 Manes.10G070100 Manes.07G090400 Manes.01G066800 Manes.18G045800 Manes.06G012800
Manes.04G066900 Manes.16G044000 Manes.02G188600 Manes.12G146300 Manes.01G156600 Manes.01G035600 Manes.05G011200 Manes.01G023100 Manes.09G104900 Manes.17G103300 Manes.06G047300 Manes.10G125200 Manes.17G069500 Manes.12G084300 Manes.14G096900 Manes.06G135600 Manes.16G030000 Manes.02G169000 Manes.03G170700 Manes.02G008900 Manes.07G071200 Manes.07G013100 Manes.09G183500 Manes.06G003600 Manes.S068900
Manes.01G102900 Manes.03G006600 Manes.07G085700 Manes.01G170300 Manes.11G141500 Manes.02G112800 Manes.18G073700 Manes.09G158300 Manes.04G147100 Manes.10G127500 Manes.09G179700 Manes.15G042900 Manes.11G039000 Manes.14G023400 Manes.09G037100 Manes.01G257500 Manes.03G191000 Manes.13G025400 Manes.06G118800 Manes.04G027000 Manes.03G032000 Manes.10G084800 Manes.05G148400 Manes.01G206900 Manes.18G039300
Manes.10G115900 Manes.08G104300 Manes.11G120300 Manes.S068500 Manes.01G098100 Manes.03G040400 Manes.03G156000 Manes.07G094500 Manes.04G029600 Manes.S096200 Manes.15G164900 Manes.11G032400 Manes.02G179000 Manes.06G175700 Manes.01G011700 Manes.15G046500 Manes.13G085100 Manes.10G081900 Manes.13G110500 Manes.17G006400 Manes.09G154400 Manes.10G034700 Manes.09G114900 Manes.02G195800 Manes.17G114400
Manes.09G020600 Manes.16G117800 Manes.11G029000 Manes.13G123000 Manes.01G157600 Manes.16G053200 Manes.04G121400 Manes.07G041300 Manes.18G100500 Manes.01G219200 Manes.15G139800 Manes.17G048800 Manes.14G162700 Manes.12G052300 Manes.13G108100 Manes.18G038800 Manes.S041000 Manes.11G011400 Manes.10G125100 Manes.03G211900 Manes.07G060800 Manes.18G114200 Manes.16G111300 Manes.17G118000 Manes.03G191900
Manes.15G034000 Manes.04G064800 Manes.12G041200 Manes.16G107400 Manes.09G183800 Manes.15G061500 Manes.03G127900 Manes.01G179100 Manes.08G044000 Manes.10G001800 Manes.12G108000 Manes.03G085700 Manes.08G108400 Manes.03G186200 Manes.03G159600 Manes.13G111300 Manes.04G153300 Manes.01G118200 Manes.13G015500 Manes.15G136500 Manes.15G103700 Manes.17G028600 Manes.16G090000 Manes.04G109800 Manes.05G115800
Manes.04G077600 Manes.15G143800 Manes.10G007500 Manes.05G117300 Manes.18G107500 Manes.14G098900 Manes.08G034100 Manes.02G146400 Manes.14G166100 Manes.S099400 Manes.16G101600 Manes.08G081200 Manes.02G041600 Manes.14G013200 Manes.01G220400 Manes.07G004300 Manes.02G167200 Manes.02G090600 Manes.08G148200 Manes.08G042800 Manes.15G152700 Manes.13G058800 Manes.02G224900 Manes.18G141200 Manes.02G194100
Manes.12G042500 Manes.11G120200 Manes.06G088800 Manes.13G131500 Manes.S018000
